Organism: Laribacter hongkongensis HLHK9, genome GCF_000021025.1 (Betaproteobacteria); 14 of 15 orthologous groups of one pathway present.

- NuoB, NADH:ubiquinone oxidoreductase 20 kD subunit (chain B) or related Fe-S oxidoreductase (COG0377; EC 7.1.1.2): LHK_RS02490 (WP_012696013.1, 158 aa)
- NuoD, NADH:ubiquinone oxidoreductase 49 kD subunit (chain D) (COG0649; EC 7.1.1.2): LHK_RS02500 (WP_012696015.1, 417 aa)
- NuoK, NADH:ubiquinone oxidoreductase subunit 11 or 4L (chain K) (COG0713; EC 7.1.1.2): LHK_RS02535 (WP_012696022.1, 101 aa)
- NuoA, NADH:ubiquinone oxidoreductase subunit 3 (chain A) (COG0838; EC 7.1.1.2): LHK_RS02485 (WP_012696012.1, 118 aa)
- NuoJ, NADH:ubiquinone oxidoreductase subunit 6 (chain J) (COG0839; EC 7.1.1.2): LHK_RS02530 (WP_012696021.1, 211 aa)
- NuoC, NADH:ubiquinone oxidoreductase 27 kD subunit (chain C) (COG0852; EC 7.1.1.2): LHK_RS02495 (WP_012696014.1, 195 aa)
- NuoH, NADH:ubiquinone oxidoreductase subunit 1 (chain H) (COG1005; EC 7.1.1.2): LHK_RS02520 (WP_012696019.1, 348 aa)
- NuoN, NADH:ubiquinone oxidoreductase subunit 2 (chain N) (COG1007; EC 7.1.1.2): LHK_RS02550 (WP_012696025.1, 486 aa)
- NuoM, NADH:ubiquinone oxidoreductase subunit 4 (chain M) (COG1008; EC 7.1.1.2): LHK_RS02545 (WP_012696024.1, 499 aa)
- NuoL, Membrane H+-translocase/NADH:ubiquinone oxidoreductase subunit 5 (chain L)/Multisubunit Na+/H+ antiporter, MnhA subunit (COG1009; EC 7.1.1.2): LHK_RS02540 (WP_012696023.1, 671 aa)
- NuoG, NADH dehydrogenase/NADH:ubiquinone oxidoreductase 75 kD subunit (chain G) (COG1034; EC 7.1.1.2): LHK_RS02515 (WP_012696018.1, 774 aa)
- NuoI, Formate hydrogenlyase subunit 6/NADH:ubiquinone oxidoreductase 23 kD subunit (chain I) (COG1143; EC 7.1.1.2): LHK_RS01135 (WP_012695728.1, 83 aa), LHK_RS02525 (WP_012696020.1, 160 aa), LHK_RS09445 (WP_012697549.1, 167 aa), LHK_RS09460 (WP_012697552.1, 262 aa)
- NuoF, NADH:ubiquinone oxidoreductase, NADH-binding 51 kD subunit (chain F) (COG1894; EC 7.1.1.2): LHK_RS01380 (WP_266105371.1, 373 aa), LHK_RS02510 (WP_012696017.1, 431 aa), LHK_RS10610 (WP_041826013.1, 670 aa)
- NuoE, NADH:ubiquinone oxidoreductase 24 kD subunit (chain E) (COG1905; EC 7.1.1.2): LHK_RS02505 (WP_012696016.1, 166 aa), LHK_RS17530 (WP_012695775.1, 288 aa)
Not found in this genome: NDUFA12 (COG3761)

Pathway or system: NADH dehydrogenase.
